Organism: Paucilactobacillus oligofermentans DSM 15707 = LMG 22743. Proteins placed by automatic annotation (unreviewed entries).

Sub-pathway: (S)-lactate from pyruvate
Step 1 of 1: L-lactate dehydrogenase (EC 1.1.1.27). Genes: ldh (FC70_GL000034, A0A0R1RV70)
  (S)-lactate + NAD(+) = pyruvate + NADH + H(+) [RHEA:23444]

Pathway: pyruvate fermentation to lactate (fermentation) in Paucilactobacillus oligofermentans DSM 15707 = LMG 22743.
